Gba1
Organism: Mus musculus (translated from human by orthology)
Evidence: text mining, prediction, high-throughput screens or automatic expansion of pathway diagrams; not curated as such by hand
Identifier: P17439
Protein name: Lysosomal acid glucosylceramidase

Text-mined or predicted regulation:
Prdm14 (PR domain zinc finger protein 14) regulates transcription of Gba1 [PAZAR, DoRothEA confidence D; PMID 20953172]
Transcription factors without a cited paper, each regulates transcription of Gba1: Atf3, Ctcf, E2f6, Jund, Nfe2, Pax5, Usf1, Usf2, Yy1 [ENCODE-proximal]; Cebpa, Egr1, Ets1, Foxp1, Mitf [PAZAR, DoRothEA confidence D]; E2f4, Fos [ENCODE-proximal, PAZAR, DoRothEA confidence D]; Ets2 [RegNetwork, TRED, DoRothEA confidence D]; Six5, Thap1 [ReMap, DoRothEA confidence D]; Stat1 [ARACNe-GTEx, PAZAR, DoRothEA confidence D]; Zzz3 [ENCODE-proximal, ReMap, DoRothEA confidence D]